Purine nucleoside salvage in Sinorhizobium mexicanum

Class: Purine metabolism. Proteins placed by automatic annotation (unreviewed entries).

Other members. Genes: FKV68_00895 (A0A859QDA5)
